Organism: Triticum dicoccoides
Source: MapMan bin assignment (PLAZA 5.0)

Subgroup 1 (6):
TRIDC2BG034680, LOC119354384, TRIDC5AG032510, TRIDC5BG068580, TRIDC5BG034350, TRIDC5AG063830

Subgroup 2 (15):
TRIDC3AG057500, LOC119353829, LOC119344410, LOC119303788, LOC119363015, TRIDC1AG014840, LOC119279907, TRIDC2BG048250, LOC119312487, TRIDC2AG045530, TRIDC7AG011450, TRIDC3BG064500, TRIDC1BG018940, TRIDC4AG036140, TRIDC4BG013660

Regulatory protein (4):
LOC119363322, TRIDC2AG026430, LOC119362401, LOC119353280

MapMan bin: Chromatin organisation > post-translational histone modification > PRC1 bifunctional histone ubiquitination and methylation reader complex > associated factors
Identifier: 12.3.6.2
Parent bin: Chromatin organisation > post-translational histone modification > PRC1 bifunctional histone ubiquitination and methylation reader complex
Child terms with annotated genes: Chromatin organisation > post-translational histone modification > PRC1 bifunctional histone ubiquitination and methylation reader complex > associated factors > methylation reader (SHL/EBS) (6); Chromatin organisation > post-translational histone modification > PRC1 bifunctional histone ubiquitination and methylation reader complex > associated factors > methylation reader (Alfin) (15); Chromatin organisation > post-translational histone modification > PRC1 bifunctional histone ubiquitination and methylation reader complex > associated factors > regulatory protein (VAL) (4)
